# Peroxisome - Agrobacterium salinitolerans
KEGG pathway asal04146
Organism: Agrobacterium salinitolerans (Prokaryotes > Bacteria > Alphaproteobacteria > Agrobacterium)
The steps and any description are KEGG's general ones. This genome's genes are matched to them by orthology.
Only part of this genome's gene assignments is listed here.
Class: Cellular Processes > Transport and catabolism

## Genes
  CFBP5507_08260: NADP-dependent isocitrate dehydrogenase [K00031; EC 1.1.1.42]
  CFBP5507_00395: long-chain fatty acid--CoA ligase [K01897; EC 6.2.1.3]
  CFBP5507_24975: AMP-binding protein [K01897; EC 6.2.1.3]
  nudC (CFBP5507_13440): NAD+ diphosphatase [K03426; EC 3.6.1.22]
  catE (CFBP5507_23855): catalase C [K03781; EC 1.11.1.6]
  CFBP5507_02535: superoxide dismutase [K04564; EC 1.15.1.1]
